Organism: Dimorphilus gyrociliatus. Proteins placed by automatic annotation (unreviewed entries).

Member: hexokinase (EC 2.7.1.1); glucokinase (EC 2.7.1.2). Genes: DGYR_LOCUS2189 (A0A7I8VF45), DGYR_LOCUS9598 (A0A7I8VZF3)
  D-glucose + ATP = D-glucose 6-phosphate + ADP + H(+) [RHEA:17825]
  a D-hexose + ATP = a D-hexose 6-phosphate + ADP + H(+) [RHEA:22740]
  D-fructose + ATP = D-fructose 6-phosphate + ADP + H(+) [RHEA:16125]
Member: hexokinase (EC 2.7.1.1); glucokinase (EC 2.7.1.2). Genes: DGYR_LOCUS9682 (A0A7I8W116)
  D-glucose + ATP = D-glucose 6-phosphate + ADP + H(+) [RHEA:17825]
  a D-hexose + ATP = a D-hexose 6-phosphate + ADP + H(+) [RHEA:22740]
  D-fructose + ATP = D-fructose 6-phosphate + ADP + H(+) [RHEA:16125]
  D-mannose + ATP = D-mannose 6-phosphate + ADP + H(+) [RHEA:11028]

Pathway: hexose metabolism (carbohydrate metabolism) in Dimorphilus gyrociliatus.
